EMBL GEMs Paenibacillus yonginensis DCY84: Starch and sucrose metabolism
Organism: Paenibacillus yonginensis DCY84
3 reactions and 5 genes.
The model file names no subsystems; reactions are grouped by the subsystem or pathway that their identifiers have in BiGG, VMH, KEGG or MetaCyc, so a group may be only a fragment of its pathway.

1. Beta-glucosidase, EC 3.2.1.74
   H2O + Cellobiose → 2 D-Glucose  (cytosol)
   Genes: WP_068698680.1 or WP_068699648.1

2. Alpha glucosidase, EC 3.2.1.20
   H2O + Maltose → 2 D-Glucose  (cytosol)
   Genes: WP_068699665.1 or WP_083180568.1

3. Maltose phosphorylase, EC 2.4.1.8
   Maltose + Phosphate → D-Glucose + Beta D Glucose 1 phosphate  (cytosol)
   Genes: WP_068699667.1